MapMan bin: Cell division > cell cycle organisation > metaphase to anaphase transition > Anaphase-Promoting Complex/Cyclosome (APC/C)-dependent ubiquitination > APC/C E3 ubiquitin protein ligase complex > arc lamp subcomplex > component APC6
Species: Oryza sativa Japonica Group
Database: MapMan bin assignment (MapMan store resource 541)
Identifier: 13.2.4.1.1.2.2
Parent bin: Cell division > cell cycle organisation > metaphase to anaphase transition > Anaphase-Promoting Complex/Cyclosome (APC/C)-dependent ubiquitination > APC/C E3 ubiquitin protein ligase complex > arc lamp subcomplex

Genes assigned to this bin (1):
- LOC_Os03g13370
